Translation factors in Parasaccharibacter apium G7 7 3c

Genome GCF_002079945.1 (Alphaproteobacteria); 11 of 21 orthologous groups present.

- TufA, Translation elongation factor EF-Tu, a GTPase (COG0050): B6V90_RS04285 (WP_043557828.1, 396 aa)
- Pth, Peptidyl-tRNA hydrolase (COG0193; EC 3.1.1.29): B6V90_RS00920 (WP_043559272.1, 189 aa)
  an N-acyl-L-alpha-aminoacyl-tRNA + H2O = an N-acyl-L-amino acid + a tRNA + H(+)
- PrfA, Protein chain release factor RF1 (COG0216): B6V90_RS08020 (WP_043559958.1, 357 aa)
- Efp, Translation elongation factor P (EF-P)/translation initiation factor 5A (eIF-5A) (COG0231): B6V90_RS08990 (WP_043557943.1, 188 aa)
- Tsf, Translation elongation factor EF-Ts (COG0264): B6V90_RS06680 (WP_043560447.1, 303 aa)
- InfC, Translation initiation factor IF-3 (COG0290): B6V90_RS04035 (WP_043557988.1, 186 aa)
- InfA, Translation initiation factor IF-1 (COG0361): B6V90_RS00385 (WP_043559458.1, 72 aa)
- FusA, Translation elongation factor EF-G, a GTPase (COG0480): B6V90_RS08265 (WP_043559890.1, 703 aa)
- InfB, Translation initiation factor IF-2, a GTPase (COG0532): B6V90_RS02270 (WP_043560985.1, 912 aa)
- PrfB, Protein chain release factor PrfB (COG1186): B6V90_RS01335 (WP_103765750.1, 376 aa)
- PrfC, Peptide chain release factor RF-3 (COG4108): B6V90_RS05885 (WP_043560717.1, 513 aa)
Not found in this genome: SUI1 (COG0023), SUI2 (COG1093), GCD2 (COG1184), eRF1 (COG1503), GCD7 (COG1601), TIF6 (COG1976), EFB1 (COG2092), SelB (COG3276), TEF1 (COG5256), GCD11 (COG5257)
